Glycogen biosynthesis in Bifidobacterium magnum

Class: Glycan biosynthesis. Proteins placed by automatic annotation (unreviewed entries).

Member: glucose-1-phosphate adenylyltransferase (EC 2.7.7.27). Genes: glgC (BMAGN_1153, A0A087BEC7)
  alpha-D-glucose 1-phosphate + ATP + H(+) = ADP-alpha-D-glucose + diphosphate [RHEA:12120]
Other members. Genes: glgB (BMAGN_0612, A0A087BCJ0)
